Sulfur relay system - Musicola paradisiaca
KEGG pathway dda04122
Organism: Musicola paradisiaca (Prokaryotes > Bacteria > Enterobacteria > Musicola)
Projected from a reference pathway through KEGG orthologs, so not all of it need apply to this organism.
Class: Genetic Information Processing > Folding, sorting and degradation

Interactions and regulation (reference wiring, genes placed by orthology)
  Dd703_0504 [iscS]/Dd703_2751 [iscS]/Dd703_3207 [iscS] activates Dd703_1183 [TST]/Dd703_2742 [TST].
  Dd703_0504 [iscS]/Dd703_2751 [iscS]/Dd703_3207 [iscS] activates Dd703_3882 [tusA].
  Dd703_3882 [tusA] activates Dd703_0395 [tusD].
  Dd703_0395 [tusD] activates Dd703_0396 [tusC] and Dd703_2687 [tusE].
  Dd703_2687 [tusE] activates Dd703_2063 [mnmA] by binding.
  Dd703_2432 [moaD] binds Dd703_2453 [moeB]/Dd703_2344 [moeZR].
  Dd703_2432 [moaD] activates Dd703_2431 [MOCS2B].
  Dd703_0504 [iscS]/Dd703_2751 [iscS]/Dd703_3207 [iscS] activates Dd703_2453 [moeB]/Dd703_2344 [moeZR].
  Dd703_0397 [tusB] activates Dd703_0396 [tusC].

Genes
  Dd703_0504: cysteine desulfurase NifS [K04487; EC 2.8.1.7]
  Dd703_2751: cysteine desulfurase IscS [K04487; EC 2.8.1.7]
  Dd703_3207: Cysteine desulfurase [K04487; EC 2.8.1.7]
  Dd703_1183: Rhodanese domain protein [K01011; EC 2.8.1.1, 2.8.1.2]
  Dd703_2742: Rhodanese domain protein [K01011; EC 2.8.1.1, 2.8.1.2]
  Dd703_3882: SirA family protein [K04085; EC 2.8.1.-]
  Dd703_0397: sulfur relay protein TusB/DsrH [K07237]
  Dd703_0396: sulfur relay protein TusC/DsrF [K07236]
  Dd703_0395: sulfur relay protein TusD/DsrE [K07235; EC 2.8.1.-]
  [EC:2.8.1.-]
  Dd703_2687: sulfur relay protein, TusE/DsrC/DsvC family [K11179; EC 2.8.1.-]
  Dd703_2063: tRNA (5-methylaminomethyl-2-thiouridylate)-methyltransferase [K00566; EC 2.8.1.13]
  Dd703_2431: molybdopterin biosynthesis MoaE protein [K03635; EC 2.8.1.12]
  Dd703_2435: molybdenum cofactor biosynthesis protein [K03639; EC 4.1.99.22]
  Dd703_2432: molybdopterin converting factor, subunit 1 [K03636]
  Dd703_2453: molybdopterin synthase sulfurylase MoeB [K21029; EC 2.7.7.80]
  Dd703_2344: UBA/THIF-type NAD/FAD binding protein [K21147; EC 2.7.7.80, 2.7.7.-, 2.8.1.11, 2.8.1.-]
  Dd703_2433: molybdenum cofactor biosynthesis protein [K03637; EC 4.6.1.17]
